MapMan bin: External stimuli response > drought > stomatal closure signalling
Species: Dioscorea dumetorum
Database: MapMan bin assignment (PLAZA 5.0)
Identifier: 26.5.1
Parent bin: External stimuli response > drought
Child terms with annotated genes: External stimuli response > drought > stomatal closure signalling > histone methylase (CAU1/PRMT5) (1); External stimuli response > drought > stomatal closure signalling > calcium sensor (CAS) (1)

External stimuli response > drought > stomatal closure signalling > histone methylase (CAU1/PRMT5) (1):
- DDU500G0344

External stimuli response > drought > stomatal closure signalling > calcium sensor (CAS) (1):
- DDU506G0094
